Organism: Streptomyces azureus. Proteins placed by automatic annotation (unreviewed entries).

Sub-pathway: acetoacetate and fumarate from L-phenylalanine
Step 4 of 6: homogentisate 1,2-dioxygenase (EC 1.13.11.5). Genes: hmgA (SAZU_6529, A0A0K8PV11)
  homogentisate + O2 = 4-maleylacetoacetate + H(+) [RHEA:15449]

Not placed at a step:
Other members. Genes: SAZU_8068 (A0A0K8PZ29)

Pathway: L-phenylalanine degradation (amino-acid degradation) in Streptomyces azureus.
